MapMan bin: Protein homeostasis > ubiquitin-proteasome system > ubiquitin-fold protein conjugation > ubiquitin conjugation (ubiquitylation) > polyubiquitination > Ubc13-Uev1 conjugating E2 complex
Species: Triticum aestivum
Database: MapMan bin assignment (PLAZA 5.0)
Identifier: 19.2.2.1.5.1
Parent bin: Protein homeostasis > ubiquitin-proteasome system > ubiquitin-fold protein conjugation > ubiquitin conjugation (ubiquitylation) > polyubiquitination
Child terms with annotated genes: Protein homeostasis > ubiquitin-proteasome system > ubiquitin-fold protein conjugation > ubiquitin conjugation (ubiquitylation) > polyubiquitination > Ubc13-Uev1 conjugating E2 complex > component Ubc13 (6); Protein homeostasis > ubiquitin-proteasome system > ubiquitin-fold protein conjugation > ubiquitin conjugation (ubiquitylation) > polyubiquitination > Ubc13-Uev1 conjugating E2 complex > component Uev1 (9)

Protein homeostasis > ubiquitin-proteasome system > ubiquitin-fold protein conjugation > ubiquitin conjugation (ubiquitylation) > polyubiquitination > Ubc13-Uev1 conjugating E2 complex > component Ubc13 (6):
- LOC123059106 (ubiquitin-conjugating enzyme E2 7)
- LOC123062535 (ubiquitin-conjugating enzyme E2 7)
- LOC123071363 (ubiquitin-conjugating enzyme E2 7)
- LOC123135992 (ubiquitin-conjugating enzyme E2 7)
- LOC123182266 (ubiquitin-conjugating enzyme E2 7)
- TraesCS3D03G0779700

Protein homeostasis > ubiquitin-proteasome system > ubiquitin-fold protein conjugation > ubiquitin conjugation (ubiquitylation) > polyubiquitination > Ubc13-Uev1 conjugating E2 complex > component Uev1 (9):
TraesCS4D03G0083200 LOC123111651 LOC123110464 LOC123119458 LOC123121108 LOC123103446 LOC123102276 TraesCS4A03G0695300 TraesCS4B03G0100500
